Carbohydrate-active enzymes of one genome, by CAZy family (locus or protein name [GenBank protein]).
Glycoside Hydrolases (GH) in 58 proteins; GlycosylTransferases (GT) in 42 proteins; Polysaccharide Lyases (PL) in 5 proteins; Carbohydrate Esterases (CE) in 3 proteins; Carbohydrate-Binding Modules (CBM) in 10 proteins

GH1
  G9399_24065 [QKJ60795.1]
  G9399_25960 (AscB) [QKJ61089.1]
  G9399_26595 [QKJ61193.1]
  G9399_13025 [QKJ59111.1]
  G9399_14160 [QKJ59272.1]
GH2
  G9399_15310 (EbgA) [QKJ59447.1]
  G9399_15295 [QXT42987.1]
GH3
  G9399_18465 (BglX) [QKJ59926.1]
  G9399_13360 [QKJ59164.1]
  G9399_19790 [QKJ61516.1]
  G9399_15455 (NagZ) [QKJ59471.1]
  G9399_23840 [QXT42737.1]
GH4
  G9399_09245 [QKJ58520.1]
  G9399_01590 [QXT42612.1]
GH8
  G9399_18060 [QKJ59857.1]
  G9399_25820 (BcsZ) [QXT43059.1]
GH13
  G9399_23835 (TreC) [QKJ60758.1]
  G9399_18395 (AmyA) [QKJ59913.1]
  G9399_26645 [QXT42665.1]
GH16
  G9399_21095 [QKJ60339.1]
GH18
  G9399_12025 [QXT42331.1]
GH19
  G9399_10920 [QKJ58783.1]
GH20
  G9399_23815 [QXT42738.1]
  G9399_19165 [QXT42867.1]
GH23
  G9399_14935 [QKJ59392.1]
  G9399_23015 (SltY) [QKJ61548.1]
  G9399_06500 (MltF) [QKJ58100.1]
  G9399_04360 (MltC) [QKJ57761.1]
  G9399_04050 [QKJ57713.1]
GH23+CBM50+CBM50
  G9399_21440 (MltD) [QKJ60387.2]
GH24
  G9399_14815 [QKJ59372.1]
  G9399_21575 [QKJ60403.1]
  G9399_03485 [QKJ57624.1]
GH28
  G9399_13660 [QKJ61441.2]
  G9399_23670 [QKJ60728.1]
GH31
  G9399_06040 [QKJ58027.1]
  G9399_06735 [QKJ58142.1]
GH32
  G9399_18010 [QKJ59850.1]
GH33
  G9399_08670 [QKJ58436.2]
GH36
  G9399_26610 [QKJ61195.1]
GH38
  G9399_23275 (MngB) [QKJ60671.1]
GH73
  G9399_10165 (FlgJ) [QKJ58660.1]
GH77
  G9399_01370 (MalQ) [QXT42618.1]
GH102
  G9399_05590 (MltA) [QKJ57957.1]
GH103
  G9399_21745 (MltB) [QKJ60429.1]
  G9399_11880 [QKJ58930.1]
GH104
  G9399_11005 [QKJ58795.1]
  G9399_01220 [QKJ57268.1]
GH123
  G9399_12995 [QXT42303.1]
GH171
  G9399_19800 [QXT42850.1]
GH186
  G9399_15805 [QKJ59524.1]
GHnc
  G9399_15625 (MltG) [QKJ61473.2]
GT2
  G9399_11585 (fragment) [QKJ58885.1]
  G9399_10705 [QKJ58747.1]
  G9399_14625 (ArnC) [QKJ59343.1]
  G9399_06765 [QKJ58148.1]
  G9399_00295 [QKJ57123.1]
  G9399_00335 [QKJ57130.1]
  G9399_18080 (BcsA) [QXT42893.1]
  G9399_25830 (BcsA) [QXT42688.1]
  G9399_27270 [QXT42339.1]
  G9399_15800 (MdoH) [QXT42973.1]
GT4
  G9399_17510 (fragment) [QKJ59776.2]
  G9399_17485 [QKJ59771.1]
  G9399_17515 (fragment) [QKJ59777.1]
  G9399_00315 [QKJ57126.1]
  G9399_00310 [QKJ57125.1]
  G9399_17420 [QXT42918.1]
  G9399_17415 [QXT43069.1]
  G9399_00345 [QXT42645.1]
GT4+GT4+GT4
  G9399_17425 [QXT42917.1]
GT5
  G9399_01305 (GlgA) [QKJ57282.1]
GT9
  G9399_16435 (RfaQ) [QKJ59615.1]
  G9399_00355 (RfaF) [QKJ57132.1]
  G9399_00320 (RfaQ) [QKJ57127.1]
  G9399_00350 (RfaC) [QKJ57131.1]
GT19
  G9399_05780 (LpxB) [QKJ57990.1]
GT26
  G9399_25710 (RffM) [QKJ61053.1]
GT28
  G9399_22600 (MurG) [QKJ60565.1]
GT30
  G9399_00300 (WaaA) [QXT42647.1]
GT35
  G9399_01310 (GlgP) [QKJ57283.1]
  G9399_11305 [QXT43079.2]
  G9399_01365 (MalP) [QXT42619.1]
GT44
  G9399_11745 [QKJ58909.1]
GT51
  G9399_03000 (MtgA) [QKJ57551.1]
  G9399_05670 (PbpC) [QKJ57970.1]
  G9399_01490 (MrcA) [QXT42614.1]
  G9399_04735 (MrcB) [QXT42524.1]
GT56
  G9399_25720 [QKJ61055.1]
GT83
  G9399_14610 (ArnT) [QXT43008.1]
GT84+GH189+GH94
  G9399_08540 [QKJ58417.1]
GT119
  G9399_22605 (FtsW) [QKJ60566.1]
GT120
  G9399_25715 (WzyE) [QKJ61054.1]
GT121
  G9399_16440 [QKJ59616.2]
PL1
  G9399_18335 (fragment) [QKJ59901.1]
  G9399_18330 (fragment) [QKJ59900.1]
  G9399_27160 [QXT42887.1]
PL9
  G9399_08325 [QXT42432.1]
PL22
  G9399_08315 [QKJ58379.1]
CE9
  G9399_19250 (NagA) [QKJ60049.1]
  G9399_00930 [QKJ57220.1]
CE11
  G9399_22570 (LpxC) [QKJ60561.1]
CBM34+GH13
  G9399_20645 (MalZ) [QKJ60272.1]
CBM41+CBM48+GH13
  G9399_08730 (PulA) [QKJ58445.1]
CBM48+GH13
  G9399_01295 (GlgX) [QKJ57280.1]
  G9399_01290 (GlgB) [QXT42622.1]
CBM50
  G9399_22075 (NlpD) [QKJ60482.1]
  G9399_11700 (MepM) [QKJ58901.1]
  G9399_10540 (LysM) [QKJ58719.1]
CBM50+CBM50
  G9399_24500 (AmiB) [QXT42718.1]

Name of this entry: Serratia fonticola HH13.